Organism: Arabidopsis thaliana
Source: MapMan bin assignment (Mercator4 X4, Ensembl Plants 39)

Genes assigned to this bin (3):
- TOC132 (multimeric translocon complex in the outer envelope membrane 132)
- TOC159 (translocon at the outer envelope membrane of chloroplasts 159)
- Toc90 (Avirulence induced gene (AIG1) family protein)

MapMan bin: Protein translocation > chloroplast > outer envelope TOC translocation system > Toc90/Toc120/Toc132/Toc159 component
Identifier: 23.1.2.1
Parent bin: Protein translocation > chloroplast > outer envelope TOC translocation system
